A KEGG organism pathway
Organism: Methylomarinovum tepidoasis (Prokaryotes > Bacteria > other Gammaproteobacteria > Methylomarinovum)
The steps and any description are KEGG's general ones. This genome's genes are matched to them by orthology.
Only part of this genome's gene assignments is listed here.

Reaction sequence 1
Step 1: D-Ribulose 5-phosphate + Formaldehyde <=> D-arabino-Hex-3-ulose 6-phosphate (R05338, EC 4.1.2.43). Catalysed by 3-hexulose-6-phosphate synthase: MIN45_P0982.
Step 2: D-arabino-Hex-3-ulose 6-phosphate <=> D-Fructose 6-phosphate (R05339, EC 5.3.1.27). Catalysed by 6-phospho-3-hexuloisomerase: MIN45_P0983.
Step 3: D-Fructose 6-phosphate => D-Fructose 1,6-bisphosphate. ATP + D-Fructose 6-phosphate <=> ADP + D-Fructose 1,6-bisphosphate (R00756, EC 2.7.1.11). Catalysed by ATP-dependent phosphofructokinase / diphosphate-dependent phosphofructokinase: MIN45_P1835.
Step 4: D-Fructose 1,6-bisphosphate <=> D-Glyceraldehyde 3-phosphate. D-Fructose 1,6-bisphosphate <=> Glycerone phosphate + D-Glyceraldehyde 3-phosphate (R01068, EC 4.1.2.13). Catalysed by fructose-bisphosphate aldolase, class II: MIN45_P1405, MIN45_P1406.

Reaction sequence 2
Step 1: 3-Phospho-D-glycerate => 3-Phosphonooxypyruvate. 3-Phospho-D-glycerate + NAD+ <=> 3-Phosphonooxypyruvate + NADH + H+ (R01513, EC 1.1.1.95). Catalysed by D-3-phosphoglycerate dehydrogenase / 2-oxoglutarate reductase: MIN45_P1551.
Step 2: 3-Phosphonooxypyruvate => O-Phospho-L-serine. O-Phospho-L-serine + 2-Oxoglutarate <=> 3-Phosphonooxypyruvate + L-Glutamate (R04173, EC 2.6.1.52). Catalysed by phosphoserine aminotransferase: MIN45_P1550.
Step 3: O-Phospho-L-serine => L-Serine. O-Phospho-L-serine + H2O <=> L-Serine + Orthophosphate (R00582, EC 3.1.3.3). Catalysed by phosphoserine phosphatase: MIN45_P0565.

Reaction sequence 3 (genes listed for only part of it)
Step 1: Glycine => L-Serine. 5,10-Methylenetetrahydrofolate + Glycine + H2O <=> Tetrahydrofolate + L-Serine (R00945, EC 2.1.2.1). Catalysed by glycine hydroxymethyltransferase: MIN45_P1981.
Step 2: L-Serine => Hydroxypyruvate. L-Serine + Glyoxylate <=> Hydroxypyruvate + Glycine (R00588, EC 2.6.1.45). Catalysed by alanine-glyoxylate transaminase / serine-glyoxylate transaminase / serine-pyruvate transaminase: MIN45_P0574.
Step 3: Hydroxypyruvate => D-Glycerate. Reaction R01388.
Step 4: D-Glycerate => 2-Phospho-D-glycerate. Reaction R08572.
Step 5: 2-Phospho-D-glycerate <=> Phosphoenolpyruvate. 2-Phospho-D-glycerate <=> Phosphoenolpyruvate + H2O (R00658, EC 4.2.1.11). Catalysed by enolase 1/2/3: MIN45_P0168.
Step 6: Phosphoenolpyruvate => Oxaloacetate. Reaction R00345.
Step 7: Oxaloacetate => (S)-Malate. (S)-Malate + NAD+ <=> Oxaloacetate + NADH + H+ (R00342, EC 1.1.1.37). Catalysed by malate dehydrogenase: MIN45_P0471.
Step 8: (S)-Malate => L-Malyl-CoA. ATP + (S)-Malate + CoA <=> ADP + Orthophosphate + L-Malyl-CoA (R01256, EC 6.2.1.9). Catalysed by malate-CoA ligase subunit alpha: MIN45_P1850; malate-CoA ligase subunit beta: MIN45_P1851.
Step 9: L-Malyl-CoA => Glyoxylate. L-Malyl-CoA <=> Acetyl-CoA + Glyoxylate (R00473, EC 4.1.3.24). Catalysed by malyl-CoA/(S)-citramalyl-CoA lyase: MIN45_P1852.
Step 10: Glyoxylate => Glycine. Reaction R00588 (MIN45_P0574), as in step 2 of reaction sequence 3.

Reaction sequence 4 (genes listed for only part of it)
Step 1: D-Glyceraldehyde 3-phosphate => (5-Formylfuran-3-yl)methyl phosphate. (5-Formylfuran-3-yl)methyl phosphate + Orthophosphate + 2 H2O <=> 2 D-Glyceraldehyde 3-phosphate (R10935, EC 4.2.3.153). Catalysed by (5-formylfuran-3-yl)methyl phosphate synthase: MIN45_P1281.
Step 2: (5-Formylfuran-3-yl)methyl phosphate => [5-(Aminomethyl)furan-3-yl]methyl phosphate. Reaction R11038.
Step 3: [5-(Aminomethyl)furan-3-yl]methyl phosphate => [5-(Aminomethyl)furan-3-yl]methyl diphosphate. Reaction R11039.
Step 4: New starting compound: L-Tyrosine => Tyramine. Reaction R00736.
Step 5: Tyramine => gamma-Glutamyltyramine. ATP + Tyramine + L-Glutamate <=> ADP + Orthophosphate + gamma-Glutamyltyramine (R10902, EC 6.3.4.24). Catalysed by tyramine---L-glutamate ligase: MIN45_P1846.
Step 6: [5-(Aminomethyl)furan-3-yl]methyl diphosphate + gamma-Glutamyltyramine => (4-{4-[2-(gamma-L-Glutamylamino)ethyl]phenoxymethyl}furan-2-yl)methanamine. [5-(Aminomethyl)furan-3-yl]methyl diphosphate + gamma-Glutamyltyramine <=> (4-{4-[2-(gamma-L-Glutamylamino)ethyl]phenoxymethyl}furan-2-yl)methanamine + Diphosphate (R11040, EC 2.5.1.131). Catalysed by (4-(4-[2-(gamma-L-glutamylamino)ethyl]phenoxymethyl)furan-2-yl)methanamine synthase: MIN45_P1847.

Reaction sequence 5
Step 1: Methane => Methanol. Methane + Hydroquinone + Oxygen <=> Methanol + Quinone + H2O (R09518, EC 1.14.18.3). Catalysed by methane monooxygenase subunit A: MIN45_P0548, MIN45_P2284; methane/ammonia monooxygenase subunit C: MIN45_P0549, MIN45_P0884, MIN45_P1705.
Step 2: Methanol => Formaldehyde. Methanol + 2 Ferricytochrome cL <=> Formaldehyde + 2 Ferrocytochrome cL + 2 H+ (R01146, EC 1.1.2.10, 1.1.2.7). Catalysed by methanol dehydrogenase (cytochrome c) subunit 1: MIN45_P1622; methanol dehydrogenase (cytochrome c) subunit 2: MIN45_P1625; lanthanide-dependent methanol dehydrogenase: MIN45_P1657.

Further reactions
- CO2 => Formylmethanofuran. Formylmethanofuran + 2 Oxidized ferredoxin + H2O <=> Methanofuran + 2 Reduced ferredoxin + CO2 + 2 H+ (R03015, EC 1.2.7.12). Catalysed by formylmethanofuran dehydrogenase subunit A: MIN45_P1470; formylmethanofuran dehydrogenase subunit B: MIN45_P1468; formylmethanofuran dehydrogenase subunit C: MIN45_P1472.
- Formylmethanofuran => 5-Formyl-5,6,7,8-tetrahydromethanopterin. Formylmethanofuran + 5,6,7,8-Tetrahydromethanopterin <=> Methanofuran + 5-Formyl-5,6,7,8-tetrahydromethanopterin (R03390, EC 2.3.1.101). Catalysed by formylmethanofuran--tetrahydromethanopterin N-formyltransferase: MIN45_P1471.
- 5-Formyl-5,6,7,8-tetrahydromethanopterin <=> 5,10-Methenyltetrahydromethanopterin. 5,10-Methenyltetrahydromethanopterin + H2O <=> 5-Formyl-5,6,7,8-tetrahydromethanopterin + H+ (R03464, EC 3.5.4.27). Catalysed by methenyltetrahydromethanopterin cyclohydrolase: MIN45_P1841.
- Acetate <=> Acetyl phosphate. ATP + Acetate <=> ADP + Acetyl phosphate (R00315, EC 2.7.2.1). Catalysed by acetate kinase: MIN45_P2053.
- Acetyl phosphate <=> Acetyl-CoA. Acetyl-CoA + Orthophosphate <=> CoA + Acetyl phosphate (R00230, EC 2.3.1.8). Catalysed by phosphate acetyltransferase: MIN45_P2063.
- Acetate <=> Acetyl-CoA. ATP + Acetate + CoA <=> AMP + Diphosphate + Acetyl-CoA (R00235, EC 6.2.1.1). Catalysed by acetyl-CoA synthetase: MIN45_P2198.
- (2R)-3-Sulfolactate => 3-Sulfopyruvate. (2R)-3-Sulfolactate + NAD+ <=> 3-Sulfopyruvate + NADH + H+ (R07136, EC 1.1.1.37). Catalysed by malate dehydrogenase: MIN45_P0471.
- D-Fructose 1,6-bisphosphate => D-Fructose 6-phosphate. D-Fructose 1,6-bisphosphate + H2O <=> D-Fructose 6-phosphate + Orthophosphate (R00762, EC 3.1.3.11). Catalysed by fructose-1,6-bisphosphatase I: MIN45_P1403.
- L-Serine => 5,10-Methylenetetrahydromethanopterin. L-Serine + 5,6,7,8-Tetrahydromethanopterin <=> 5,10-Methylenetetrahydromethanopterin + Glycine + H2O (R09099, EC 2.1.2.1). Catalysed by glycine hydroxymethyltransferase: MIN45_P1981.
- 5,10-Methylenetetrahydromethanopterin => 5,10-Methenyltetrahydromethanopterin. 5,10-Methylenetetrahydromethanopterin + NADP+ <=> 5,10-Methenyltetrahydromethanopterin + NADPH (R08059, EC 1.5.1.-). Catalysed by methylenetetrahydrofolate/methylenetetrahydromethanopterin dehydrogenase (NADP+): MIN45_P1256; methylene-tetrahydromethanopterin dehydrogenase: MIN45_P0900.
- 2-Phospho-D-glycerate <=> 3-Phospho-D-glycerate (R01518, EC 5.4.2.11). Catalysed by 2,3-bisphosphoglycerate-dependent phosphoglycerate mutase: MIN45_P0103.
- Formate => CO2. Formate + NAD+ <=> H+ + CO2 + NADH (R00519, EC 1.17.1.9). Catalysed by formate dehydrogenase major subunit: MIN45_P0076, MIN45_P1656; formate dehydrogenase beta subunit: MIN45_P1655.
- Formylmethanofuran => Formate. Formylmethanofuran + H2O <=> Formate + Methanofuran (R08060, EC 1.2.7.12). Catalysed by formylmethanofuran dehydrogenase subunit A: MIN45_P1470; formylmethanofuran dehydrogenase subunit B: MIN45_P1468; formylmethanofuran dehydrogenase subunit C: MIN45_P1472.
- Pyruvate => Phosphoenolpyruvate. ATP + Pyruvate + H2O <=> AMP + Phosphoenolpyruvate + Orthophosphate (R00199, EC 2.7.9.2). Catalysed by pyruvate, water dikinase: MIN45_P0034.
- 5,6,7,8-Tetrahydromethanopterin + Formaldehyde => 5,10-Methylenetetrahydromethanopterin. 5,6,7,8-Tetrahydromethanopterin + Formaldehyde <=> 5,10-Methylenetetrahydromethanopterin + H2O (R08058, EC 4.2.1.147). Catalysed by 5,6,7,8-tetrahydromethanopterin hydro-lyase: MIN45_P1340, MIN45_P1844, MIN45_P2222.

Other genes on the map
- MIN45_P1623: mxaJ protein [K16254]
- MIN45_P1417: mxaL protein [K16259]

Name of this pathway: Methane metabolism - Methylomarinovum tepidoasis
KEGG pathway meiy00680
Class: Metabolism > Energy metabolism

Methane is metabolized principally by methanotrophs and methanogens in the global carbon cycle. Methanotrophs consume methane as the only source of carbon, while methanogens produce methane as a metabolic byproduct. Methylotrophs, which are microorganisms that can obtain energy for growth by oxidizing one-carbon compounds, such as methanol and methane, are situated between methanotrophs and methanogens. Methanogens can obtain energy for growth by converting a limited number of substrates to methane under anaerobic conditions. Three types of methanogenic pathways are known: CO2 to methane, methanol to methane, and acetate to methane. Methanogens use 2-mercaptoethanesulfonate (CoM; coenzyme M) as the terminal methyl carrier in methanogenesis and have four enzymes for CoM biosynthesis. Coenzyme B-Coenzyme M heterodisulfide reductase (Hdr), requiring for the final reaction steps of methanogenic pathway, is divided into two types: cytoplasmic HdrABC in most methanogens and membrane-bound HdrED in Methanosarcina species. In methanotrophs and methyltrophs methane is oxidized to form formaldehyde, which is at the diverging point for further oxidation to CO2 for energy source and assimilation for biosynthesis. There are three pathways that convert formaldehyde to C2 or C3 compounds: serine pathway, ribulose monophosphate pathway, and xylulose monophosphate pathway. The first two pathways are found in prokaryotes and the third is found in yeast. As a special case of methylotrophs, various amines can be used as carbon sources in trimethylamine metabolism.

Modules complete in this genome
- Serine biosynthesis, glycerate-3P => serine (M00020)
- Formaldehyde assimilation, ribulose monophosphate pathway (M00345)
